L-arginine biosynthesis in Ophiobolus disseminans

Class: Amino-acid biosynthesis. Proteins placed by automatic annotation (unreviewed entries).

Sub-pathway: L-arginine from L-ornithine and carbamoyl phosphate
Step 3 of 3: argininosuccinate lyase (EC 4.3.2.1). Genes: CC86DRAFT_379224 (A0A6A7AAF3)
  2-(N(omega)-L-arginino)succinate = fumarate + L-arginine [RHEA:24020]

Sub-pathway: N(2)-acetyl-L-ornithine from L-glutamate
Step 1 of 4: amino-acid N-acetyltransferase (EC 2.3.1.1). Genes: CC86DRAFT_297339 (A0A6A6ZU10)
  L-glutamate + acetyl-CoA = N-acetyl-L-glutamate + CoA + H(+) [RHEA:24292]
Step 1 of 4: amino-acid N-acetyltransferase (EC 2.3.1.1); glutamate N-acetyltransferase (EC 2.3.1.35). Genes: CC86DRAFT_363177 (A0A6A6ZFX6)
  L-glutamate + acetyl-CoA = N-acetyl-L-glutamate + CoA + H(+) [RHEA:24292]
  N(2)-acetyl-L-ornithine + L-glutamate = N-acetyl-L-glutamate + L-ornithine [RHEA:15349]
Step 2 of 4: acetylglutamate kinase (EC 2.7.2.8). Genes: CC86DRAFT_444030 (A0A6A7AAU1)
  N-acetyl-L-glutamate + ATP = N-acetyl-L-glutamyl 5-phosphate + ADP [RHEA:14629]

Not placed at a step:
Other members. Genes: CC86DRAFT_394970 (A0A6A6ZWR2), CC86DRAFT_317137 (A0A6A7A978)
